Clusters of the STRING functional association network
Organism: Candida albicans SC5314

Mostly uncharacterized, incl. Palmitate, and Mannan metabolic process: NRM1, CaO19.3048, CaO19.4465, CaO19.765, CaO19.2478, CaO19.1825, CaO19.5057, CaO19.1447, CaO19.1522, CaO19.1519, CaO19.879, CaO19.3146, CaO19.1893, ABG1, CaO19.3793, CaO19.1258, CaO19.2891, CaO19.3100, CaO19.578, CaO19.1948, CaO19.4325, CaO19.4301, CaO19.1202, CaO19.3469, CaO19.5518, CaO19.5578, CaO19.7104, CaO19.1334, MMS22, CEX1, CaO19.6315, CaO19.557, CaO19.6119, RHD1, VAC8, RCF1, PFA5, ERF2, MRH4, CaO19.687, CaO19.95, IRC22-1, DEM1, PGA43, FGR29, SWF1, CaO19.2512, PNS1, PFA3, CaO19.6737, PFA4, CaO19.6456, CaO19.5019, LCL3, AKR1, AIM36, MTC6, MNN12
Mostly uncharacterized, incl. TEA/ATTS domain, and Galactose oxidase/kelch, beta-propeller: NRM1, CaO19.3048, CaO19.2478, CaO19.1825, CaO19.5057, CaO19.1447, CaO19.1522, CaO19.1519, CaO19.879, CaO19.1893, CaO19.3793, CaO19.1258, CaO19.3100, CaO19.1948, CaO19.4325, CaO19.4301, CaO19.1202, CaO19.3469, CaO19.5518, CaO19.5578, CaO19.7104, CaO19.1334, MMS22, CaO19.6315, CaO19.6119, CaO19.687, CaO19.95, FGR29, CaO19.2512, CaO19.6737, CaO19.6456, CaO19.5019
Mostly uncharacterized, incl. TEA/ATTS domain, and Galactose oxidase/kelch, beta-propeller: NRM1, CaO19.3048, CaO19.2478, CaO19.1825, CaO19.5057, CaO19.1447, CaO19.1522, CaO19.1519, CaO19.1893, CaO19.3100, CaO19.1948, CaO19.4301, CaO19.1202, CaO19.3469, CaO19.5518, CaO19.5578, CaO19.7104, CaO19.1334, MMS22, CaO19.6315, CaO19.6119, CaO19.687, CaO19.95, FGR29, CaO19.2512, CaO19.6737, CaO19.5019
Mostly uncharacterized, incl. TEA/ATTS domain, and Galactose oxidase/kelch, beta-propeller: NRM1, CaO19.3048, CaO19.2478, CaO19.1825, CaO19.5057, CaO19.1522, CaO19.1893, CaO19.3100, CaO19.1948, CaO19.4301, CaO19.3469, CaO19.5518, CaO19.7104, CaO19.1334, MMS22, CaO19.6315, CaO19.6119, CaO19.95, FGR29, CaO19.2512, CaO19.6737, CaO19.5019
Mostly uncharacterized, incl. TEA/ATTS domain, and Galactose oxidase/kelch, beta-propeller: NRM1, CaO19.3048, CaO19.1825, CaO19.5057, CaO19.1522, CaO19.3100, CaO19.4301, CaO19.5518, CaO19.1334, CaO19.6315, CaO19.6119, CaO19.95, FGR29, CaO19.2512, CaO19.6737
Mixed, incl. TEA/ATTS domain, and Zinc finger, NHR/GATA-type: NRM1, CaO19.3048, CaO19.1825, CaO19.5057, CaO19.1522, CaO19.3100, CaO19.4301, CaO19.5518, CaO19.95, CaO19.6737
Mixed, incl. TEA/ATTS domain, and Zinc finger, NHR/GATA-type: NRM1, CaO19.3048, CaO19.1522, CaO19.3100, CaO19.4301
Mixed, incl. Galactose oxidase/kelch, beta-propeller, and acyl-CoA dehydrogenase activity: CaO19.1334, CaO19.6315, CaO19.6119, FGR29, CaO19.2512
Mixed, incl. Fungal-type cell wall, and Signal: CaO19.1893, CaO19.1948, CaO19.3469, CaO19.7104, CaO19.5019
Mixed, incl. Palmitate, and Mannan metabolic process: CaO19.4465, CaO19.765, CaO19.3146, ABG1, CaO19.2891, CaO19.578, CEX1, CaO19.557, RHD1, VAC8, RCF1, PFA5, ERF2, MRH4, IRC22-1, DEM1, PGA43, SWF1, PNS1, PFA3, PFA4, LCL3, AKR1, AIM36, MTC6, MNN12
Mixed, incl. Mannan metabolic process, and SNase-like, OB-fold superfamily: CaO19.578, CEX1, CaO19.557, RHD1, RCF1, PFA5, MRH4, IRC22-1, DEM1, PGA43, PNS1, LCL3, AIM36, MNN12
Mixed, incl. SNase-like, OB-fold superfamily, and DHHC palmitoyltransferase: CEX1, PFA5, IRC22-1, PGA43, LCL3, MNN12
Protein phosphatase type 1 complex, and Protein phosphatase inhibitor: HAL3, CaO19.1943, GAC1, PPZ1, YPI2, YPI1, CaO19.3302, SDS22
Palmitate, and Std1/Mth1: CaO19.4465, CaO19.3146, ABG1, CaO19.2891, VAC8, ERF2, SWF1, PFA3, PFA4, AKR1, MTC6
Palmitate: ABG1, VAC8, SWF1, PFA3, PFA4, AKR1
Mostly uncharacterized, incl. Antiporter activity, and Monocarboxylic acid transmembrane transporter activity: CaO19.3360, CAALFM_C102700CA, CaO19.3021, CaO19.6847, DUR3, CaO19.449, CaO19.988, PSP1, CaO19.5282, CaO19.4947, CaO19.2064, PNG2, CaO19.27, SMF12, CaO19.1350, CaO19.1369, CaO19.252, ATO5, CaO19.376, CaO19.2923, SGE1, CaO19.4144, CaO19.4286, CaO19.6656, CaO19.3983, CaO19.100, CaO19.5549, CaO19.5552, CaO19.5626, CaO19.1096, CaO19.5177, CaO19.5140, CaO19.7507, GEF2, CAALFM_CR03260WA, CaO19.524, CaO19.3516, CaO19.5848, CaO19.3872, SEO1, CaO19.9, CaO19.7547, CaO19.7606, CaO19.7670, CaO19.6627, CaO19.215, CaO19.1150, CaO19.2398, CaO19.4372, CaO19.6435, CaO19.3430, CaO19.6084, CaO19.6048, CaO19.1477, CaO19.4905
Mostly uncharacterized, incl. Mitochondrial pyruvate carrier, and Spermidine transmembrane transport: CAALFM_C102700CA, CaO19.6847, DUR3, CaO19.988, CaO19.4947, PNG2, SMF12, CaO19.1350, CaO19.252, ATO5, CaO19.376, CaO19.2923, SGE1, CaO19.4144, CaO19.6656, CaO19.3983, CaO19.5549, CaO19.3516, CaO19.5848, CaO19.3872, SEO1, CaO19.9, CaO19.7606, CaO19.7670, CaO19.1150, CaO19.6435, CaO19.3430, CaO19.4905
Mostly uncharacterized, incl. Calcium/proton exchanger, and TMEM33/Pom33 family: CAALFM_C102700CA, CaO19.6847, CaO19.988, PNG2, CaO19.1350, ATO5, CaO19.376, CaO19.6656, CaO19.5549, CaO19.3516, CaO19.5848, CaO19.3872, CaO19.7606, CaO19.7670, CaO19.1150, CaO19.3430, CaO19.4905
Mixed, incl. Glutathione oxidoreductase activity, and Zinc finger, RING-type: CaO19.1350, CaO19.5549, CaO19.5848, CaO19.7606, CaO19.3430
Mixed, incl. TMEM33/Pom33 family, and Spermidine transmembrane transport: CaO19.6847, CaO19.988, CaO19.6656, CaO19.3872, CaO19.1150
Mixed, incl. Mitochondrial pyruvate carrier, and ADCK1-like domain: DUR3, CaO19.4947, SMF12, CaO19.252, CaO19.2923, SGE1, CaO19.4144, CaO19.3983, SEO1, CaO19.9, CaO19.6435
Mixed, incl. Spermidine transmembrane transport, and NRAMP family: DUR3, CaO19.4947, SMF12, CaO19.3983, SEO1
Mostly uncharacterized, incl. Chloride channel, core, and PSP1, C-terminal: CaO19.3360, CaO19.3021, CaO19.449, PSP1, CaO19.5282, CaO19.2064, CaO19.27, CaO19.1369, CaO19.4286, CaO19.100, CaO19.5552, CaO19.5626, CaO19.1096, CaO19.5177, CaO19.5140, CaO19.7507, GEF2, CAALFM_CR03260WA, CaO19.524, CaO19.7547, CaO19.6627, CaO19.215, CaO19.2398, CaO19.4372, CaO19.6084, CaO19.6048, CaO19.1477
Mostly uncharacterized, incl. PSP1, C-terminal, and HAD-superfamily hydrolase, subfamily IIA, CECR5: CaO19.3360, CaO19.449, PSP1, CaO19.5282, CaO19.27, CaO19.4286, CaO19.100, CaO19.5552, CaO19.5626, CaO19.5177, CAALFM_CR03260WA, CaO19.215, CaO19.2398, CaO19.4372, CaO19.6084, CaO19.1477
Mixed, incl. HAD-superfamily hydrolase, subfamily IIA, CECR5, and Sodium/calcium exchanger protein: CaO19.449, CaO19.5282, CaO19.5552, CaO19.5626, CaO19.215, CaO19.4372, CaO19.6084
Mixed, incl. PSP1, C-terminal, and Sphingolipid catabolic process: PSP1, CaO19.27, CaO19.4286, CaO19.5177, CaO19.1477
Mixed, incl. Putative ER transporter, 6TM, N-terminal, and Bacterial exopeptidase dimerisation domain: CaO19.3021, CaO19.2064, CaO19.1369, CaO19.5140, CaO19.6048
Mixed, incl. MatE, and Major facilitator superfamily: CaO19.6023, HOL4, CaO19.4873, CaO19.7213, FLC3, IFR1, CaO19.1617, CaO19.265, CaO19.258, CaO19.304, CaO19.334, CaO19.4653, ARR3, VID27, CaO19.1180, CaO19.5720, CaO19.7042, CaO19.6464, CaO19.2610, CaO19.3852, CaO19.715, CaO19.716, CaO19.7648, CaO19.6311, CaO19.699, TRM10, LYP1, CaO19.6691, NAG4, CaO19.1162, SHA3, CaO19.2481, PGA12, CaO19.2073, CaO19.305, MNN13, YIM1, CaO19.6008
Mixed, incl. MatE, and Six-hairpin glycosidase superfamily: CaO19.6023, HOL4, CaO19.7213, FLC3, IFR1, CaO19.1617, CaO19.304, CaO19.4653, ARR3, VID27, CaO19.1180, CaO19.5720, CaO19.7042, CaO19.6464, CaO19.2610, CaO19.3852, CaO19.7648, TRM10, LYP1, CaO19.6691, NAG4, CaO19.1162, SHA3, PGA12, CaO19.2073, CaO19.305, MNN13, YIM1, CaO19.6008
Mixed, incl. Six-hairpin glycosidase superfamily, and Polyketide synthase, enoylreductase domain: HOL4, FLC3, IFR1, CaO19.304, ARR3, CaO19.1180, CaO19.5720, CaO19.7042, CaO19.6464, CaO19.2610, CaO19.3852, LYP1, NAG4, CaO19.1162, SHA3, PGA12, CaO19.305, MNN13, YIM1, CaO19.6008
Mixed, incl. Borate efflux transmembrane transporter activity, and Six-hairpin glycosidase superfamily: FLC3, CaO19.304, CaO19.1180, CaO19.5720, CaO19.6464, CaO19.3852, LYP1, NAG4, SHA3, PGA12, CaO19.305
Mixed, incl. Borate efflux transmembrane transporter activity, and ML-like domain: FLC3, CaO19.304, CaO19.5720, CaO19.3852, LYP1
Mixed, incl. 2-aminoadipate transaminase activity, and Six-hairpin glycosidase-like superfamily: CaO19.1180, CaO19.6464, SHA3, PGA12, CaO19.305
Mixed, incl. Dopa 4,5-dioxygenase, and Sodium/solute symporter superfamily: IFR1, ARR3, CaO19.7042, CaO19.1162, YIM1
Forkhead associated domain, and Caspase complex: CaO19.4471, CaO19.1185, CaO19.1186, CaO19.7321, CaO19.3697
Mixed, incl. tRNA N1-guanine methylation, and RMND1/Sif2-Sif3/Mrx10, DUF155: CaO19.1617, CaO19.4653, VID27, CaO19.7648, TRM10
Mixed, incl. Ribonuclease III, endonuclease domain superfamily: CaO19.4873, CaO19.265, CaO19.715, CaO19.716, CaO19.6311
Mixed, incl. Amino acid permease, and Oligopeptide transport: PTR3, GPT1, UGA4, CaO19.5274, DUR7, LEU5, UGA6, SSY1, KTR2, CAALFM_C208060WA, CaO19.5370, AAP1, GAP2, OPT7, OPT6, CSH3, SEF2, HIP1, TNA1, GAP6, GLN3, CAN3, CAN1, CaO19.7100, CaO19.7056, PTR2, OPT1, OPT3, FCY23, GNP1, DAL9, PTR22, DUR4, MEP2, ALP1, IML2, CaO19.5799, SSY5, MUP1, GAT1, CaO19.956, AGP3, OPT5, OPT8, AIM9, DAL5, ADH4, GAP1, CaO19.3045, DAL7, STP2, CaO19.4940, AGP2, STP3, DAL8, CaO19.4843
Amino acid permease, and Oligopeptide transport: PTR3, GPT1, UGA4, DUR7, LEU5, UGA6, SSY1, KTR2, AAP1, GAP2, OPT7, OPT6, CSH3, HIP1, TNA1, GAP6, GLN3, CAN3, CaO19.7100, CaO19.7056, PTR2, OPT1, OPT3, FCY23, GNP1, DAL9, PTR22, DUR4, MEP2, ALP1, SSY5, MUP1, GAT1, AGP3, OPT5, OPT8, DAL5, ADH4, GAP1, CaO19.3045, DAL7, STP2, CaO19.4940, AGP2, STP3, DAL8
Amino acid permease, and Oligopeptide transport: PTR3, UGA4, DUR7, UGA6, SSY1, AAP1, GAP2, OPT7, OPT6, CSH3, HIP1, GLN3, CAN3, CaO19.7100, CaO19.7056, PTR2, OPT1, OPT3, GNP1, DAL9, PTR22, MEP2, ALP1, SSY5, MUP1, GAT1, AGP3, OPT5, OPT8, DAL5, GAP1, STP2, CaO19.4940, STP3
